L-histidine biosynthesis

Organism: Catharanthus roseus
Source: CroseusCyc enzyme list, placed on PMN pathways by enzyme name (computationally predicted pathway/genome database)

Steps:
1. ATP + 5-phospho-α-D-ribose 1-diphosphate <=> 1-(5-phospho-β-D-ribosyl)-ATP + diphosphate (EC 2.4.2.17; ATPPHOSPHORIBOSYLTRANS-RXN)
   enzyme: ATP phosphoribosyltransferase, encoded by CRO_106330, CRO_135448
2. 1-(5-phospho-β-D-ribosyl)-ATP + H2O => 1-(5-phospho-β-D-ribosyl)-AMP + diphosphate + H+ (EC 3.6.1.31; HISTPRATPHYD-RXN)
   enzyme: phosphoribosyl-ATP pyrophosphatase, encoded by CRO_139092
3. 1-(5-phospho-β-D-ribosyl)-AMP + H2O => 1-(5-phospho-β-D-ribosyl)-5-[(5-phosphoribosylamino)methylideneamino]imidazole-4-carboxamide (EC 3.5.4.19; HISTCYCLOHYD-RXN)
   enzyme: phosphoribosyl-AMP cyclohydrolase, encoded by CRO_139092
4. 1-(5-phospho-β-D-ribosyl)-5-[(5-phosphoribosylamino)methylideneamino]imidazole-4-carboxamide => phosphoribulosylformimino-AICAR-phosphate (EC 5.3.1.16; PRIBFAICARPISOM-RXN)
   enzyme: 1-(5-phosphoribosyl)-5-[(5-phosphoribosylamino)methylideneamino]imidazole-4-carboxamide isomerase, encoded by CRO_113944
5. phosphoribulosylformimino-AICAR-phosphate + L-glutamine => H+ + L-glutamate + D-erythro-1-(imidazol-4-yl)-glycerol 3-phosphate + 5-amino-1-(5-phospho-D-ribosyl)imidazole-4-carboxamide (EC 4.3.2.10; GLUTAMIDOTRANS-RXN)
   enzyme: imidazole glycerol phosphate synthase, encoded by CRO_138418
6. D-erythro-1-(imidazol-4-yl)-glycerol 3-phosphate => 3-(imidazol-4-yl)-2-oxopropyl phosphate + H2O (EC 4.2.1.19; IMIDPHOSDEHYD-RXN)
   enzyme: imidazoleglycerol-phosphate dehydratase, encoded by CRO_139681
7. 3-(imidazol-4-yl)-2-oxopropyl phosphate + L-glutamate <=> L-histidinol phosphate + 2-oxoglutarate (EC 2.6.1.9; HISTAMINOTRANS-RXN)
   enzyme: histidinol-phosphate aminotransferase, encoded by CRO_105874
8. L-histidinol phosphate + H2O => histidinol + phosphate (EC 3.1.3.15; HISTIDPHOS-RXN; location: periplasm (sensu Gram-negative Bacteria), cytosol)
   enzyme: histidinol-phosphatase, encoded by CRO_127483, CRO_110440
9. histidinol + NAD+ <=> H+ + histidinal + NADH (EC 1.1.1.23; HISTOLDEHYD-RXN)
   enzyme: histidinol dehydrogenase, encoded by CRO_111082
10. histidinal + NAD+ + H2O => 2 H+ + L-histidine + NADH (EC 1.1.1.23; HISTALDEHYD-RXN)
   enzyme: histidinal dehydrogenase, encoded by CRO_111082

Genes (10): CRO_106330, CRO_135448, CRO_139092, CRO_113944, CRO_138418, CRO_139681, CRO_105874, CRO_127483, CRO_110440, CRO_111082

Identifier: HISTSYN-PWY
Pathway class: L-histidine Biosynthesis
Linked pathways: 5-amino-1-(5-phospho-D-ribosyl)imidazole-4-carboxamide -> Inosine-5'-phosphate Biosynthesis; 5-phospho-α-D-ribose 1-diphosphate -> PRPP biosynthesis
Evidence in the reference record: experimental

Summary (from the reference record of this pathway):
The pathway in plants is essentially the same as that operating in microorganisms. However, there are a few noteworthy differences between the plant enzymes and the microbial enzymes: 1) the second and third steps are catalyzed by a single bifunctional enzyme in plants. 2) the fifth step, conversion of phosphoribulosylformimino-AICAR-phosphate (BBM III) to D-erythro-1-(imidazol-4-yl)-glycerol 3-phosphate (IGP) and 5-amino-1-(5-phospho-D-ribosyl)imidazole-4-carboxamide (AICAR), requires two catalytic functions, including the transfer of an amide from L-glutamine, and a cyclization reaction. In prokaryotes, these two catalytic activities are encoded by two genes whose proteins form a complex. In yeast and plants, this conversion is catalyzed by a bifunctional enzyme. 3) like the yeast enzyme but unlike the E. coli enzyme, the plant imidazoleglycerol-phosphate dehydratase is a monofunctional enzyme lacking the histidinol phosphatase activity. In all organisms operating the pathway, the enzyme catalyzing the first step is feedback-inhibited by L-histidine. In plants, the entire pathway is located inside the chloroplast. Plant histidine biosynthesis has been recently reviewed in [PMID 16547652]. The overall level of histidine present in Arabidopsis plants seems to be controlled by the activity of the first enzyme in the pathway because overexpression of either AT1G58080 or AT1G09795 increases the total free histidine content measured in the rosette leaves of Arabidopsis plants. Meanwhile, overexpression of seven downstream genes in the pathway fails to increase the histidine levels [PMID 19486323].
